# Phytohormone action > auxin > transport > polar auxin transport

Organism: Eragrostis curvula
Source: MapMan bin assignment (PLAZA 5.0)

Phytohormone action > auxin > transport > polar auxin transport > auxin transporter (PIN) (28):
EJB05_05932, EJB05_16611, EJB05_16613, EJB05_16643, EJB05_16644, EJB05_17202, EJB05_17448, EJB05_17924, EJB05_20006, EJB05_20008, EJB05_29673, EJB05_32904, EJB05_35048, EJB05_36415, EJB05_41828, EJB05_42227, EJB05_42232, EJB05_45526, EJB05_45534, EJB05_48098, EJB05_48099, EJB05_51300, EJB05_53392, EJB05_53660, EJB05_54837,
EJB05_55135, EJB05_56157, EJB05_56759

Phytohormone action > auxin > transport > polar auxin transport > regulatory kinase (PINOID) (1):
EJB05_00337

Phytohormone action > auxin > transport > polar auxin transport > regulatory protein (BIG) (1):
EJB05_44482

Identifier: 11.2.4.1
Parent bin: Phytohormone action > auxin > transport
Child terms with annotated genes: Phytohormone action > auxin > transport > polar auxin transport > auxin transporter (PIN) (28); Phytohormone action > auxin > transport > polar auxin transport > regulatory kinase (PINOID) (1); Phytohormone action > auxin > transport > polar auxin transport > regulatory protein (BIG) (1)
